Phosphate and sulfur in Actinopolyspora mortivallis DSM 44261 HS 1
Subsystem of EMBL GEMs Actinopolyspora mortivallis DSM 44261 HS 1, a genome-scale metabolic model of Actinopolyspora mortivallis DSM 44261 HS 1. It holds 3 reactions and 1 gene.
The model file names no subsystems; reactions are grouped by the subsystem or pathway that their identifiers have in BiGG, VMH, KEGG or MetaCyc, so a group may be only a fragment of its pathway.

- Methanesulfonate + O2 + Flavin mononucleotide reduced → Formaldehyde + FMN + H+ + H2O + Sulfite in the cytosol. FmnRD dependent monooxygenase  methanesulfonate, encoded by WP_019854991.1.
- O2 + Flavin mononucleotide reduced + Hexanesulfonate → FMN + H+ + H2O + Sulfite + Hexanal in the cytosol. FMN dependent monooxygenase  hexanesulfonate, encoded by WP_019854991.1.
- O2 + Taurine + Flavin mononucleotide reduced → FMN + H+ + H2O + Sulfite + Aminoacetaldehyde in the cytosol. FMN dependent monooxygenase  taurine, encoded by WP_019854991.1.